Base excision repair - Methylobacterium terrae
KEGG pathway mtea03410
Organism: Methylobacterium terrae (Prokaryotes > Bacteria > Alphaproteobacteria > Methylobacterium)
Genes are placed on KEGG's reference pathway by orthology. The organism may not use every step.
Class: Genetic Information Processing > Replication and repair

[Genes]
  DK419_17880: Fe-S cluster assembly protein HesB [K10773; EC 3.2.2.-, 4.2.99.18]
  nth (DK419_27300): endonuclease III [K10773; EC 3.2.2.-, 4.2.99.18]
  DK419_00425: uracil-DNA glycosylase [K03648; EC 3.2.2.27]
  mutY (DK419_10435): A/G-specific adenine glycosylase [K03575; EC 3.2.2.31]
  DK419_15345: DNA-formamidopyrimidine glycosylase [K10563; EC 3.2.2.23, 4.2.99.18]
  DK419_05245: Fe-S cluster assembly protein HesB [K01247; EC 3.2.2.21]
  DK419_06335: DNA-3-methyladenine glycosylase I [K01246; EC 3.2.2.20]
  DK419_14670: uracil-DNA glycosylase [K21929; EC 3.2.2.27]
  DK419_18255: uracil-DNA glycosylase [K21929; EC 3.2.2.27]
  DK419_20910: uracil-DNA glycosylase [K21929; EC 3.2.2.27]
  xth (DK419_18730): exodeoxyribonuclease III [K01142; EC 3.1.11.2]
  DK419_24680: exodeoxyribonuclease III [K01142; EC 3.1.11.2]
  DK419_02690: DNA polymerase I [K02335; EC 2.7.7.7]
  recJ (DK419_24555): single-stranded-DNA-specific exonuclease RecJ [K07462; EC 3.1.-.-]
  DK419_27720: DNA ligase (NAD(+)) LigA [K01972; EC 6.5.1.2]
